DUMP biosynthesis in Ehrlichia japonica

Class: Pyrimidine metabolism. Proteins placed by automatic annotation (unreviewed entries).

Sub-pathway: dUMP from dCTP (dUTP route)
Step 1 of 2: dCTP deaminase (EC 3.5.4.13). Genes: dcd (EHF_0252, X5H2Q4)
  dCTP + H2O + H(+) = dUTP + NH4(+) [RHEA:22680]
